A KEGG organism pathway
Organism: Cucumis melo (muskmelon) (Eukaryotes > Plants > Eudicots > Cucumber family)
The steps and any description are KEGG's general ones. This genome's genes are matched to them by orthology.

Reaction sequence 1:
1) L-Glutamate => 4-Aminobutanoate. L-Glutamate <=> 4-Aminobutanoate + CO2 (R00261, EC 4.1.1.15). Catalysed by glutamate decarboxylase: 103501361, 103502192, 103504126.
2) 4-Aminobutanoate <=> Succinate semialdehyde. 4-Aminobutanoate + Pyruvate <=> Succinate semialdehyde + L-Alanine (R10178, EC 2.6.1.96). Catalysed by 4-aminobutyrate---pyruvate transaminase: 103502504, 103493054, 103493051.
3) Succinate semialdehyde => Succinate. Succinate semialdehyde + NAD+ + H2O <=> Succinate + NADH + H+ (R00713, EC 1.2.1.24). Catalysed by succinate-semialdehyde dehydrogenase, mitochondrial: 103496279.

Reaction sequence 2 (genes listed for only part of it):
1) Acetyl-CoA <=> Acetoacetyl-CoA. 2 Acetyl-CoA <=> CoA + Acetoacetyl-CoA (R00238, EC 2.3.1.9). Catalysed by acetyl-CoA C-acetyltransferase: 103500505, 103502200.
2) Acetoacetyl-CoA + Acetyl-CoA => (S)-3-Hydroxy-3-methylglutaryl-CoA. (S)-3-Hydroxy-3-methylglutaryl-CoA + CoA <=> Acetyl-CoA + H2O + Acetoacetyl-CoA (R01978, EC 2.3.3.10). Catalysed by hydroxymethylglutaryl-CoA synthase: 103490966.
3) (S)-3-Hydroxy-3-methylglutaryl-CoA => Acetoacetate + Acetyl-CoA. (S)-3-Hydroxy-3-methylglutaryl-CoA <=> Acetyl-CoA + Acetoacetate (R01360, EC 4.1.3.4). Catalysed by hydroxymethylglutaryl-CoA lyase: 103491459, 103486948.
4) Acetoacetate <=> (R)-3-Hydroxybutanoate. Reaction R01361. No gene is listed for this step.
5) From the product of step 3: Acetoacetate => Acetone. Reaction R01366. No gene is listed for this step.

Further reactions:
- Pyruvate => (S)-2-Acetolactate. (S)-2-Acetolactate + CO2 <=> 2 Pyruvate (R00226, EC 2.2.1.6). Catalysed by acetolactate synthase I/II/III large subunit: 103502317; acetolactate synthase I/III small subunit: 103491925, 103487207.
- Butanoic acid => Butanoyl-CoA. ATP + Butanoic acid + CoA <=> AMP + Diphosphate + Butanoyl-CoA (R01176, EC 6.2.1.2). Catalysed by acetate/butyrate---CoA ligase: 103483883.
- Crotonoyl-CoA <=> (S)-3-Hydroxybutanoyl-CoA. (S)-3-Hydroxybutanoyl-CoA <=> Crotonoyl-CoA + H2O (R03026, EC 4.2.1.17). Catalysed by enoyl-CoA hydratase: 103497788.
- (S)-3-Hydroxybutanoyl-CoA <=> Acetoacetyl-CoA. (S)-3-Hydroxybutanoyl-CoA + NADP+ <=> Acetoacetyl-CoA + NADPH + H+ (R01976, EC 1.1.1.157). Catalysed by 3-hydroxybutyryl-CoA dehydrogenase: 103496074.
- 2-Oxoglutarate => 2-Hydroxyglutarate. 2-Hydroxyglutarate + FAD <=> 2-Oxoglutarate + FADH2 (R03534, EC 1.1.99.2). Catalysed by 2-hydroxyglutarate dehydrogenase: 103495875.
- 4-Hydroxybutanoic acid <=> Succinate semialdehyde. 4-Hydroxybutanoic acid + NADP+ <=> Succinate semialdehyde + H+ + NADPH (R09281, EC 1.1.1.-). Catalysed by glyoxylate/succinic semialdehyde reductase: 103490043, 103490045.

Name of this pathway: Butanoate metabolism - Cucumis melo (muskmelon)
KEGG pathway cmo00650
Class: Metabolism > Carbohydrate metabolism

Modules complete in this genome:
- GABA (gamma-Aminobutyrate) shunt (M00027)
